Organism: Eremomyces bilateralis CBS 781.70. Proteins placed by automatic annotation (unreviewed entries).

Sub-pathway: sulfite from sulfate
Step 1 of 3: sulfate adenylyltransferase (EC 2.7.7.4); adenylyl-sulfate kinase (EC 2.7.1.25). Genes: MET3 (P152DRAFT_272839, A0A6G1G906)
  sulfate + ATP + H(+) = adenosine 5'-phosphosulfate + diphosphate [RHEA:18133]
  adenosine 5'-phosphosulfate + ATP = 3'-phosphoadenylyl sulfate + ADP + H(+) [RHEA:24152]
Step 2 of 3: adenylyl-sulfate kinase (EC 2.7.1.25). Genes: P152DRAFT_454080 (A0A6G1GHG1)
  adenosine 5'-phosphosulfate + ATP = 3'-phosphoadenylyl sulfate + ADP + H(+) [RHEA:24152]

Pathway: hydrogen sulfide biosynthesis (sulfur metabolism) in Eremomyces bilateralis CBS 781.70.
